# Pinene, camphor and geraniol degradation - Shouchella lehensis
KEGG pathway ble00907
Organism: Shouchella lehensis (Prokaryotes > Bacteria > Bacilli > Shouchella)
Projected from a reference pathway through KEGG orthologs, so not all of it need apply to this organism.
Class: Metabolism > Metabolism of terpenoids and polyketides

Reactions
  3-Hydroxy-3-(4-methylpent-3-en-1-yl)glutaryl-CoA => 7-Methyl-3-oxo-6-octenoyl-CoA. 3-Hydroxy-3-(4-methylpent-3-en-1-yl)glutaryl-CoA <=> 7-Methyl-3-oxo-6-octenoyl-CoA + Acetate (R08090, EC 4.1.3.4). Catalysed by hydroxymethylglutaryl-CoA lyase: BleG1_1031, BleG1_0617.
  7-Methyl-3-oxo-6-octenoyl-CoA => 5-Methylhex-4-enoyl-CoA. 7-Methyl-3-oxo-6-octenoyl-CoA + CoA <=> 5-Methylhex-4-enoyl-CoA + Acetyl-CoA (R08091, EC 2.3.1.16). Catalysed by acetyl-CoA acyltransferase: BleG1_2976.
  5-Methyl-3-oxo-4-hexenoyl-CoA => 3-Methylcrotonyl-CoA. 5-Methyl-3-oxo-4-hexenoyl-CoA + CoA <=> 3-Methylcrotonyl-CoA + Acetyl-CoA (R08095, EC 2.3.1.16). Catalysed by acetyl-CoA acyltransferase: BleG1_2976.
